A KEGG organism pathway
Organism: Adhaeribacter swui (Prokaryotes > Bacteria > Bacteroidota > Adhaeribacter)
Genes are placed on KEGG's reference pathway by orthology. The organism may not use every step.

Interactions and regulation (reference wiring, genes placed by orthology)
* Key: -> activation, -| inhibition, => induced expression, =| repressed expression, --- binding, -+- dissociation, ..> indirect effect, -/- lost interaction, ... state change.
* HUW51_13410 [acrA] group (HUW51_13410 [acrA], HUW51_13830 [acrA], HUW51_14025 [acrA], HUW51_16280 [acrA], HUW51_16515 [acrA], HUW51_18780 [acrA], HUW51_21385 [acrA], HUW51_24435 [acrA]) --- HUW51_00145 [acrB] group (HUW51_00145 [acrB], HUW51_13405 [acrB], HUW51_13835 [acrB], HUW51_14020 [acrB], HUW51_16285 [acrB], HUW51_16510 [acrB], HUW51_18785 [acrB], HUW51_21380 [acrB], HUW51_24440 [acrB])
* the complex of HUW51_13410 [acrA] group + HUW51_00145 [acrB] group --- HUW51_01660 [tolC] group (HUW51_01660 [tolC], HUW51_04090 [tolC], HUW51_08905 [tolC], HUW51_13400 [tolC], HUW51_15730 [tolC], HUW51_16275 [tolC], HUW51_16505 [tolC], HUW51_18775 [tolC], HUW51_21335 [tolC], HUW51_24430 [tolC])
* lpxA -> KDO2-lipid A

Genes
* HUW51_23580: N-acetylmuramoyl-L-alanine amidase [K01448; EC 3.5.1.28]
* HUW51_01735: trypsin-like peptidase domain-containing protein [K04771; EC 3.4.21.107]
* HUW51_03095: Do family serine endopeptidase [K04771; EC 3.4.21.107]
* HUW51_14920: trypsin-like peptidase domain-containing protein [K04771; EC 3.4.21.107]
* HUW51_13430: peptidylprolyl isomerase [K03767; EC 5.2.1.8]
* HUW51_13410: efflux RND transporter periplasmic adaptor subunit [K03585]
* HUW51_13830: efflux RND transporter periplasmic adaptor subunit [K03585]
* HUW51_14025: efflux RND transporter periplasmic adaptor subunit [K03585]
* HUW51_16280: efflux RND transporter periplasmic adaptor subunit [K03585]
* HUW51_16515: efflux RND transporter periplasmic adaptor subunit [K03585]
* HUW51_18780: efflux RND transporter periplasmic adaptor subunit [K03585]
* HUW51_21385: efflux RND transporter periplasmic adaptor subunit [K03585]
* HUW51_24435: efflux RND transporter periplasmic adaptor subunit [K03585]
* HUW51_00145: efflux RND transporter permease subunit [K18138]
* HUW51_13405: efflux RND transporter permease subunit [K18138]
* HUW51_13835: efflux RND transporter permease subunit [K18138]
* HUW51_14020: efflux RND transporter permease subunit [K18138]
* HUW51_16285: efflux RND transporter permease subunit [K18138]
* HUW51_16510: efflux RND transporter permease subunit [K18138]
* HUW51_18785: efflux RND transporter permease subunit [K18138]
* HUW51_21380: efflux RND transporter permease subunit [K18138]
* HUW51_24440: multidrug efflux RND transporter permease subunit [K18138]
* HUW51_01660: TolC family protein [K12340]
* HUW51_04090: TolC family protein [K12340]
* HUW51_08905: TolC family protein [K12340]
* HUW51_13400: TolC family protein [K12340]
* HUW51_15730: TolC family protein [K12340]
* HUW51_16275: TolC family protein [K12340]
* HUW51_16505: TolC family protein [K12340]
* HUW51_18775: TolC family protein [K12340]
* HUW51_21335: TolC family protein [K12340]
* HUW51_24430: TolC family protein [K12340]
* lpxA (HUW51_04750): acyl-ACP--UDP-N-acetylglucosamine O-acyltransferase [K00677; EC 2.3.1.129]

This pathway is Cationic antimicrobial peptide (CAMP) resistance - Adhaeribacter swui.
KEGG pathway aswu01503
Class: Human Diseases > Drug resistance: antimicrobial

Cationic antimicrobial peptides (CAMPs) play an important role in host defense against microbial infection and are key components of the innate immune response. These are found among all classes of life ranging from prokaryotes to humans. In addition to the natural peptides, thousands of synthetic variants have been produced. CAMPs weaken the integrity of the bacterial inner and outer membranes and subsequently kill bacterial cells. On the other hand, bacteria have developed a number of mechanisms against CAMPs. These resistance mechanisms include decreased affinity to CAMPs by substitution of anionic cell surface constituents with cationic molecules; biosynthesis and crosslinking of cell envelope components; external trapping mechanisms that bind or neutralize the CAMPs by direct secretion of proteins, or the release of CAMPs binding molecules from the host cell surface; membrane efflux pumps; and production of peptidases.
